Organism: Massiliimicrobium timonense. Proteins placed by automatic annotation (unreviewed entries).

Sub-pathway: 2-oxobutanoate from L-threonine
Step 1 of 1: threonine ammonia-lyase (EC 4.3.1.19). Genes: B5E75_09185 (A0A1Y4SXJ7)
  L-threonine = 2-oxobutanoate + NH4(+) [RHEA:22108]

Sub-pathway: L-isoleucine from 2-oxobutanoate
Step 1 of 4: acetolactate synthase (EC 2.2.1.6). Genes: B5E75_04825 (A0A1Y4SZ07), B5E75_04795 (A0A1Y4T1S9)
  2 pyruvate + H(+) = (2S)-2-acetolactate + CO2 [RHEA:25249]
Step 2 of 4: ketol-acid reductoisomerase (NADP(+)) (EC 1.1.1.86); ketol-acid reductoisomerase [NAD(P)(+)] (EC 1.1.1.383). Genes: ilvC (B5E75_04820, A0A1Y4SYY3)
  (2R)-2,3-dihydroxy-3-methylbutanoate + NADP(+) = (2S)-2-acetolactate + NADPH + H(+) [RHEA:22068]
  (2R,3R)-2,3-dihydroxy-3-methylpentanoate + NADP(+) = (S)-2-ethyl-2-hydroxy-3-oxobutanoate + NADPH + H(+) [RHEA:13493]
Step 3 of 4: dihydroxy-acid dehydratase (EC 4.2.1.9). Genes: ilvD (B5E75_04800, A0A1Y4T1T3)
  (2R)-2,3-dihydroxy-3-methylbutanoate = 3-methyl-2-oxobutanoate + H2O [RHEA:24809]
  (2R,3R)-2,3-dihydroxy-3-methylpentanoate = (S)-3-methyl-2-oxopentanoate + H2O [RHEA:27694]
Step 4 of 4: branched-chain-amino-acid transaminase (EC 2.6.1.42). Genes: B5E75_10200 (A0A1Y4SU56)
  L-isoleucine + 2-oxoglutarate = (S)-3-methyl-2-oxopentanoate + L-glutamate [RHEA:24801]
  L-valine + 2-oxoglutarate = 3-methyl-2-oxobutanoate + L-glutamate [RHEA:24813]
  L-leucine + 2-oxoglutarate = 4-methyl-2-oxopentanoate + L-glutamate [RHEA:18321]

Pathway: L-isoleucine biosynthesis (amino-acid biosynthesis) in Massiliimicrobium timonense.
